Organism: Ligilactobacillus apodemi DSM 16634 = JCM 16172. Proteins placed by automatic annotation (unreviewed entries).

Other members. Genes: lspA (FC32_GL001170, A0A0R1TSP1)

Pathway: lipoprotein biosynthesis (signal peptide cleavage) (protein modification) in Ligilactobacillus apodemi DSM 16634 = JCM 16172.
